Mycobactin biosynthesis in Kitasatospora acidiphila

Class: Siderophore biosynthesis. Proteins placed by automatic annotation (unreviewed entries).

Other members. Genes: E6W39_14660 (A0A540WEM3)
